Pathway: Methane metabolism - Salinimonas sediminis
KEGG pathway salm00680
Organism: Salinimonas sediminis (Prokaryotes > Bacteria > other Gammaproteobacteria > Salinimonas)
Projected from a reference pathway through KEGG orthologs, so not all of it need apply to this organism.
Class: Metabolism > Energy metabolism

Methane is metabolized principally by methanotrophs and methanogens in the global carbon cycle. Methanotrophs consume methane as the only source of carbon, while methanogens produce methane as a metabolic byproduct. Methylotrophs, which are microorganisms that can obtain energy for growth by oxidizing one-carbon compounds, such as methanol and methane, are situated between methanotrophs and methanogens. Methanogens can obtain energy for growth by converting a limited number of substrates to methane under anaerobic conditions. Three types of methanogenic pathways are known: CO2 to methane, methanol to methane, and acetate to methane. Methanogens use 2-mercaptoethanesulfonate (CoM; coenzyme M) as the terminal methyl carrier in methanogenesis and have four enzymes for CoM biosynthesis. Coenzyme B-Coenzyme M heterodisulfide reductase (Hdr), requiring for the final reaction steps of methanogenic pathway, is divided into two types: cytoplasmic HdrABC in most methanogens and membrane-bound HdrED in Methanosarcina species. In methanotrophs and methyltrophs methane is oxidized to form formaldehyde, which is at the diverging point for further oxidation to CO2 for energy source and assimilation for biosynthesis. There are three pathways that convert formaldehyde to C2 or C3 compounds: serine pathway, ribulose monophosphate pathway, and xylulose monophosphate pathway. The first two pathways are found in prokaryotes and the third is found in yeast. As a special case of methylotrophs, various amines can be used as carbon sources in trimethylamine metabolism.

## Serine biosynthesis, glycerate-3P => serine (module M00020, complete in this genome)
1) 3-Phospho-D-glycerate => 3-Phosphonooxypyruvate. 3-Phospho-D-glycerate + NAD+ <=> 3-Phosphonooxypyruvate + NADH + H+ (R01513, EC 1.1.1.95). Catalysed by D-3-phosphoglycerate dehydrogenase / 2-oxoglutarate reductase: D0Y50_14540.
2) 3-Phosphonooxypyruvate => O-Phospho-L-serine. O-Phospho-L-serine + 2-Oxoglutarate <=> 3-Phosphonooxypyruvate + L-Glutamate (R04173, EC 2.6.1.52). Catalysed by phosphoserine aminotransferase: D0Y50_10730.
3) O-Phospho-L-serine => L-Serine. O-Phospho-L-serine + H2O <=> L-Serine + Orthophosphate (R00582, EC 3.1.3.3). Catalysed by phosphoserine phosphatase: serB (D0Y50_13060).

## Formaldehyde assimilation, serine pathway (module M00346, partly present)
1) Glycine => L-Serine. 5,10-Methylenetetrahydrofolate + Glycine + H2O <=> Tetrahydrofolate + L-Serine (R00945, EC 2.1.2.1). Catalysed by glycine hydroxymethyltransferase: D0Y50_13030.
2) L-Serine => Hydroxypyruvate. L-Serine + Glyoxylate <=> Hydroxypyruvate + Glycine (R00588, EC 2.6.1.45). Catalysed by alanine-glyoxylate transaminase / serine-glyoxylate transaminase / serine-pyruvate transaminase: D0Y50_09380.
3) Hydroxypyruvate => D-Glycerate. D-Glycerate + NAD+ <=> Hydroxypyruvate + NADH + H+ (R01388, EC 1.1.1.29). Catalysed by glycerate dehydrogenase: D0Y50_00280.
4) D-Glycerate => 2-Phospho-D-glycerate. D-Glycerate + ATP <=> 2-Phospho-D-glycerate + ADP (R08572, EC 2.7.1.165). Catalysed by glycerate 2-kinase: D0Y50_14370.
5) 2-Phospho-D-glycerate <=> Phosphoenolpyruvate. 2-Phospho-D-glycerate <=> Phosphoenolpyruvate + H2O (R00658, EC 4.2.1.11). Catalysed by enolase 1/2/3: D0Y50_03990.
6) Phosphoenolpyruvate => Oxaloacetate. Orthophosphate + Oxaloacetate <=> H2O + Phosphoenolpyruvate + CO2 (R00345, EC 4.1.1.31). Catalysed by phosphoenolpyruvate carboxylase: D0Y50_16315.
7) Oxaloacetate => (S)-Malate. (S)-Malate + NAD+ <=> Oxaloacetate + NADH + H+ (R00342, EC 1.1.1.37). Catalysed by malate dehydrogenase: D0Y50_16330.
8) (S)-Malate => L-Malyl-CoA. Reaction R01256. No gene is listed for this step.
9) L-Malyl-CoA => Glyoxylate. Reaction R00473. No gene is listed for this step.
10) Glyoxylate => Glycine. Reaction R00588 (D0Y50_09380), as in step 2 of module M00346.

## Further reactions
  Acetate <=> Acetyl phosphate. ATP + Acetate <=> ADP + Acetyl phosphate (R00315, EC 2.7.2.1). Catalysed by acetate kinase: D0Y50_16055.
  Acetate <=> Acetyl-CoA. ATP + Acetate + CoA <=> AMP + Diphosphate + Acetyl-CoA (R00235, EC 6.2.1.1). Catalysed by acetyl-CoA synthetase: acs (D0Y50_16470).
  (2R)-3-Sulfolactate => 3-Sulfopyruvate. (2R)-3-Sulfolactate + NAD+ <=> 3-Sulfopyruvate + NADH + H+ (R07136, EC 1.1.1.37). Catalysed by malate dehydrogenase: D0Y50_16330.
  Glycerone phosphate <=> D-Fructose 1,6-bisphosphate. D-Fructose 1,6-bisphosphate <=> Glycerone phosphate + D-Glyceraldehyde 3-phosphate (R01068, EC 4.1.2.13). Catalysed by fructose-bisphosphate aldolase, class I: D0Y50_03485.
  D-Fructose 1,6-bisphosphate => D-Fructose 6-phosphate. D-Fructose 1,6-bisphosphate + H2O <=> D-Fructose 6-phosphate + Orthophosphate (R00762, EC 3.1.3.11). Catalysed by fructose-1,6-bisphosphatase I: D0Y50_18365.
  D-Fructose 6-phosphate => D-Fructose 1,6-bisphosphate. ATP + D-Fructose 6-phosphate <=> ADP + D-Fructose 1,6-bisphosphate (R00756, EC 2.7.1.11). Catalysed by 6-phosphofructokinase 1: D0Y50_09230.
  L-Serine => 5,10-Methylenetetrahydromethanopterin. L-Serine + 5,6,7,8-Tetrahydromethanopterin <=> 5,10-Methylenetetrahydromethanopterin + Glycine + H2O (R09099, EC 2.1.2.1). Catalysed by glycine hydroxymethyltransferase: D0Y50_13030.
  2-Phospho-D-glycerate <=> 3-Phospho-D-glycerate (R01518, EC 5.4.2.11). Catalysed by 2,3-bisphosphoglycerate-dependent phosphoglycerate mutase: D0Y50_01135.
  Pyruvate => Phosphoenolpyruvate. ATP + Pyruvate + H2O <=> AMP + Phosphoenolpyruvate + Orthophosphate (R00199, EC 2.7.9.2). Catalysed by pyruvate, water dikinase: D0Y50_11180.
  S-(Hydroxymethyl)glutathione => S-Formylglutathione. S-(Hydroxymethyl)glutathione + NAD+ <=> S-Formylglutathione + NADH + H+ (R06983, EC 1.1.1.284). Catalysed by S-(hydroxymethyl)glutathione dehydrogenase / alcohol dehydrogenase: D0Y50_06485, D0Y50_16090.
  S-Formylglutathione => Formate. S-Formylglutathione + H2O <=> Formate + Glutathione (R00527, EC 3.1.2.12). Catalysed by S-formylglutathione hydrolase: fghA (D0Y50_16085).

## Compounds on the reference map, across all species
CO2; Pyruvate; Acetyl-CoA; Acetate; Oxaloacetate; Glycine; Glyoxylate; Formate; L-Serine; Formaldehyde; Phosphoenolpyruvate; L-Tyrosine; D-Fructose 6-phosphate; Tetrahydrofolate; Glycerone phosphate; D-Glyceraldehyde 3-phosphate; Methanol; 5,10-Methylenetetrahydrofolate; (S)-Malate; Hydroxypyruvate; Glycerone; 3-Phospho-D-glycerate; D-Ribulose 5-phosphate; Methylamine; Acetyl phosphate; D-Xylulose 5-phosphate; CO; D-Glycerate; 2-Oxoadipate; D-Fructose 1,6-bisphosphate; Tyramine; Dimethylamine; Trimethylamine; Sulfoacetaldehyde; 2-Phospho-D-glycerate; Methanofuran; Coenzyme F420; Formylmethanofuran; O-Phospho-L-serine; S-Formylglutathione; N-Methyl-L-glutamate; Reduced coenzyme F420; Trimethylamine N-oxide; 5,6,7,8-Tetrahydromethanopterin; 5-Formyl-5,6,7,8-tetrahydromethanopterin; Methane; 3-Phosphonooxypyruvate; Coenzyme M; 2-(Methylthio)ethanesulfonate; 5,10-Methenyltetrahydromethanopterin; L-Malyl-CoA; 5,10-Methylenetetrahydromethanopterin; 5-Methyl-5,6,7,8-tetrahydromethanopterin; Coenzyme B; 5-Amino-6-(1-D-ribitylamino)uracil; Coenzyme M 7-mercaptoheptanoylthreonine-phosphate heterodisulfide; 3-Sulfopyruvate; D-arabino-Hex-3-ulose 6-phosphate; (2R)-O-Phospho-3-sulfolactate; (2R)-3-Sulfolactate; S-(Hydroxymethyl)glutathione; (R)-(Homo)2-citrate; 2-Oxopimelate; 2-Oxosuberate; 7-Oxoheptanoic acid; 7-Mercaptoheptanoic acid; 7-Mercaptoheptanoylthreonine; (-)-threo-Iso(homo)2-citrate; (R)-(Homo)3-citrate; (-)-threo-Iso(homo)3-citrate; 5-Methyl-H4SPT; Tetrahydrosarcinapterin; Coenzyme F420-3; Coenzyme F420-1; Coenzyme F420-0; 7,8-Didemethyl-8-hydroxy-5-deazariboflavin; (2S)-Lactyl-2-diphospho-5'-guanosine; (2S)-2-Phospholactate; cis-(Homo)2-aconitate; cis-(Homo)3-aconitate; gamma-Glutamyltyramine; (5-Formylfuran-3-yl)methyl phosphate; [5-(Aminomethyl)furan-3-yl]methyl phosphate; [5-(Aminomethyl)furan-3-yl]methyl diphosphate; (4-{4-[2-(gamma-L-Glutamylamino)ethyl]phenoxymethyl}furan-2-yl)methanamine; 5-Amino-5-(4-hydroxybenzyl)-6-(D-ribitylimino)-5,6-dihydrouracil; Dehydro coenzyme F420-0; Enolpyruvoyl-2-diphospho-5'-guanosine

## Modules complete in this genome
  Serine biosynthesis, glycerate-3P => serine (M00020)

## Related pathways
  Glycolysis / Gluconeogenesis; Pentose phosphate pathway; Glycine, serine and threonine metabolism; Lysine biosynthesis; Glyoxylate and dicarboxylate metabolism; Other carbon fixation pathways; Riboflavin metabolism; Folate biosynthesis; Nitrogen metabolism; Sulfur metabolism
